L-tryptophan biosynthesis in Geodermatophilus obscurus

Class: Amino-acid biosynthesis. Proteins placed by automatic annotation (unreviewed entries).

Sub-pathway: L-tryptophan from chorismate
Step 1 of 5: anthranilate synthase (EC 4.1.3.27). Genes: trpE (SAMN05660359_04242, A0A1I5I179)
  chorismate + L-glutamine = anthranilate + pyruvate + L-glutamate + H(+) [RHEA:21732]
Step 2 of 5: anthranilate phosphoribosyltransferase (EC 2.4.2.18). Genes: trpD (SAMN05660359_02448, A0A1I5FWV4)
  N-(5-phospho-beta-D-ribosyl)anthranilate + diphosphate = 5-phospho-alpha-D-ribose 1-diphosphate + anthranilate [RHEA:11768]
Step 4 of 5: indole-3-glycerol-phosphate synthase (EC 4.1.1.48). Genes: trpC (SAMN05660359_04240, A0A1I5I2N9)
  1-(2-carboxyphenylamino)-1-deoxy-D-ribulose 5-phosphate + H(+) = (1S,2R)-1-C-(indol-3-yl)glycerol 3-phosphate + CO2 + H2O [RHEA:23476]
Step 5 of 5: tryptophan synthase (EC 4.2.1.20). Genes: trpB (SAMN05660359_04239, A0A1I5I149), trpA (SAMN05660359_04238, A0A1I5I1A3)
  (1S,2R)-1-C-(indol-3-yl)glycerol 3-phosphate + L-serine = D-glyceraldehyde 3-phosphate + L-tryptophan + H2O [RHEA:10532]
